A KEGG organism pathway
Organism: Brachyspira hampsonii (Prokaryotes > Bacteria > Spirochaetota > Brachyspira)
Projected from a reference pathway through KEGG orthologs, so not all of it need apply to this organism.

## Genes
* BHAMNSH16_10255: endonuclease III [K10773; EC 3.2.2.-, 4.2.99.18]
* BHAMNSH16_07335: formamidopyrimidine-DNA glycosylase [K10563; EC 3.2.2.23, 4.2.99.18]
* BHAMNSH16_12620: uracil-DNA glycosylase [K21929; EC 3.2.2.27]
* BHAMNSH16_06160: exodeoxyribonuclease III [K01142; EC 3.1.11.2]
* BHAMNSH16_11315: DNA polymerase I [K02335; EC 2.7.7.7]
* BHAMNSH16_06230: single-stranded-DNA-specific exonuclease RecJ [K07462; EC 3.1.-.-]
* BHAMNSH16_08480: DNA ligase (NAD(+)) LigA [K01972; EC 6.5.1.2]

The pathway described above: Base excision repair - Brachyspira hampsonii
KEGG pathway bhp03410
Class: Genetic Information Processing > Replication and repair

Base excision repair (BER) is the predominant DNA damage repair pathway for the processing of small base lesions, derived from oxidation and alkylation damages. BER is normally defined as DNA repair initiated by lesion-specific DNA glycosylases and completed by either of the two sub-pathways: short-patch BER where only one nucleotide is replaced and long-patch BER where 2-13 nucleotides are replaced. Each sub-pathway of BER relies on the formation of protein complexes that assemble at the site of the DNA lesion and facilitate repair in a coordinated fashion. This process of complex formation appears to provide an increase in specificity and efficiency to the BER pathway, thereby facilitating the maintenance of genome integrity by preventing the accumulation of highly toxic repair intermediates.
